Pathway: Butanoate metabolism - Alloalcanivorax xenomutans
KEGG pathway axe00650
Organism: Alloalcanivorax xenomutans (Prokaryotes > Bacteria > other Gammaproteobacteria > Alloalcanivorax)
Genes are placed on KEGG's reference pathway by orthology. The organism may not use every step.
Class: Metabolism > Carbohydrate metabolism

GABA (gamma-Aminobutyrate) shunt (module M00027, partly present)
1. L-Glutamate => 4-Aminobutanoate. Reaction R00261. No gene is listed for this step.
2. 4-Aminobutanoate <=> Succinate semialdehyde. 4-Aminobutanoate + 2-Oxoglutarate <=> Succinate semialdehyde + L-Glutamate (R01648, EC 2.6.1.19). Catalysed by 4-aminobutyrate aminotransferase: P40_17215.
3. Succinate semialdehyde => Succinate. Succinate semialdehyde + NAD+ + H2O <=> Succinate + NADH + H+ (R00713, EC 1.2.1.16). Catalysed by succinate-semialdehyde dehydrogenase / glutarate-semialdehyde dehydrogenase: gabD (P40_12035), gabD (P40_15455), gabD (P40_17205), gabD (P40_20050). Alternatively: Succinate semialdehyde + NADP+ + H2O <=> Succinate + NADPH + H+ (R00714, EC 1.2.1.16, 1.2.1.79). Catalysed by succinate-semialdehyde dehydrogenase / glutarate-semialdehyde dehydrogenase: gabD.

Ketone body biosynthesis, acetyl-CoA => acetoacetate/3-hydroxybutyrate/acetone (module M00088, partly present)
1. Acetyl-CoA <=> Acetoacetyl-CoA. 2 Acetyl-CoA <=> CoA + Acetoacetyl-CoA (R00238, EC 2.3.1.9). Catalysed by acetyl-CoA C-acetyltransferase: P40_03155, P40_03285, P40_06790, P40_07600, P40_09895, P40_13530, P40_14110, P40_15820, P40_18585, P40_20480.
2. Acetoacetyl-CoA + Acetyl-CoA => (S)-3-Hydroxy-3-methylglutaryl-CoA. Reaction R01978. No gene is listed for this step.
3. (S)-3-Hydroxy-3-methylglutaryl-CoA => Acetoacetate + Acetyl-CoA. (S)-3-Hydroxy-3-methylglutaryl-CoA <=> Acetyl-CoA + Acetoacetate (R01360, EC 4.1.3.4). Catalysed by hydroxymethylglutaryl-CoA lyase: P40_00470.
4. Acetoacetate <=> (R)-3-Hydroxybutanoate. (R)-3-Hydroxybutanoate + NAD+ <=> Acetoacetate + NADH + H+ (R01361, EC 1.1.1.30). Catalysed by 3-hydroxybutyrate dehydrogenase: P40_09020, P40_15630.
5. From the product of step 3: Acetoacetate => Acetone. Reaction R01366. No gene is listed for this step.

Further reactions
* Acetoacetate => Acetoacetyl-CoA. ATP + Acetoacetate + CoA <=> AMP + Diphosphate + Acetoacetyl-CoA (R01357, EC 6.2.1.16). Catalysed by acetoacetyl-CoA synthetase: P40_03310, P40_09455, P40_11870.
* Succinate <=> Fumarate. Quinone + Succinate <=> Hydroquinone + Fumarate (R02164, EC 1.3.5.1). Catalysed by succinate dehydrogenase flavoprotein subunit: sdhA (P40_12980); succinate dehydrogenase iron-sulfur subunit: sdhB (P40_06075), sdhB (P40_12975); succinate dehydrogenase cytochrome b subunit: P40_12990; succinate dehydrogenase membrane anchor subunit: P40_12985.
* (R)-Malate <=> Pyruvate. (R)-Malate + NAD+ <=> Pyruvate + CO2 + NADH + H+ (R00215, EC 1.1.1.83). Catalysed by tartrate dehydrogenase/decarboxylase / D-malate dehydrogenase: P40_17210.
* Pyruvate => (S)-2-Acetolactate. (S)-2-Acetolactate + CO2 <=> 2 Pyruvate (R00226, EC 2.2.1.6). Catalysed by acetolactate synthase I/II/III large subunit: P40_15355, P40_17805; acetolactate synthase I/III small subunit: ilvH (P40_17800).
* (R)-Acetoin <=> (R,R)-Butane-2,3-diol. (R,R)-Butane-2,3-diol + NAD+ <=> (R)-Acetoin + NADH + H+ (R02946, EC 1.1.1.4). Catalysed by (R,R)-butanediol dehydrogenase / meso-butanediol dehydrogenase / diacetyl reductase: P40_01460; meso-butanediol dehydrogenase / (S,S)-butanediol dehydrogenase / diacetyl reductase: P40_05520.
* Diacetyl => (R)-Acetoin. (R)-Acetoin + NAD+ <=> Diacetyl + NADH + H+ (R02855, EC 1.1.1.303). Catalysed by (R,R)-butanediol dehydrogenase / meso-butanediol dehydrogenase / diacetyl reductase: P40_01460; meso-butanediol dehydrogenase / (S,S)-butanediol dehydrogenase / diacetyl reductase: P40_05520.
* Diacetyl => (S)-Acetoin. Diacetyl + NADH + H+ <=> (S)-Acetoin + NAD+ (R09078, EC 1.1.1.304). Catalysed by meso-butanediol dehydrogenase / (S,S)-butanediol dehydrogenase / diacetyl reductase: P40_05520; meso-butanediol dehydrogenase / (S,S)-butanediol dehydrogenase / diacetyl reductase: P40_07685.
* (S)-Acetoin <=> (S,S)-Butane-2,3-diol. (S,S)-Butane-2,3-diol + NAD+ <=> (S)-Acetoin + NADH + H+ (R03707, EC 1.1.1.76). Catalysed by meso-butanediol dehydrogenase / (S,S)-butanediol dehydrogenase / diacetyl reductase: P40_05520; meso-butanediol dehydrogenase / (S,S)-butanediol dehydrogenase / diacetyl reductase: P40_07685.
* Crotonoyl-CoA <=> (S)-3-Hydroxybutanoyl-CoA. (S)-3-Hydroxybutanoyl-CoA <=> Crotonoyl-CoA + H2O (R03026, EC 4.2.1.17). Catalysed by 3-hydroxyacyl-CoA dehydrogenase / enoyl-CoA hydratase / 3-hydroxybutyryl-CoA epimerase: P40_13525; 3-hydroxyacyl-CoA dehydrogenase / enoyl-CoA hydratase / 3-hydroxybutyryl-CoA epimerase / enoyl-CoA isomerase: fadB (P40_07025).
* (S)-3-Hydroxybutanoyl-CoA <=> Acetoacetyl-CoA. (S)-3-Hydroxybutanoyl-CoA + NAD+ <=> Acetoacetyl-CoA + NADH + H+ (R01975, EC 1.1.1.35). Catalysed by 3-hydroxyacyl-CoA dehydrogenase / enoyl-CoA hydratase / 3-hydroxybutyryl-CoA epimerase: P40_13525; 3-hydroxyacyl-CoA dehydrogenase / enoyl-CoA hydratase / 3-hydroxybutyryl-CoA epimerase / enoyl-CoA isomerase: fadB; 3-hydroxyacyl-CoA dehydrogenase: P40_07825.
* (S)-3-Hydroxybutanoyl-CoA <=> (R)-3-Hydroxybutanoyl-CoA (R03276, EC 5.1.2.3). Catalysed by 3-hydroxyacyl-CoA dehydrogenase / enoyl-CoA hydratase / 3-hydroxybutyryl-CoA epimerase: P40_13525; 3-hydroxyacyl-CoA dehydrogenase / enoyl-CoA hydratase / 3-hydroxybutyryl-CoA epimerase / enoyl-CoA isomerase: fadB.
* (R)-3-Hydroxybutanoyl-CoA <=> Acetoacetyl-CoA. (R)-3-Hydroxybutanoyl-CoA + NADP+ <=> Acetoacetyl-CoA + NADPH + H+ (R01977, EC 1.1.1.36). Catalysed by acetoacetyl-CoA reductase: P40_20060.
* (R)-3-Hydroxybutanoyl-CoA <=> Crotonoyl-CoA. (R)-3-Hydroxybutanoyl-CoA <=> Crotonoyl-CoA + H2O (R03027, EC 4.2.1.55). Catalysed by 3-hydroxybutyryl-CoA dehydratase: P40_20070.
* (R)-3-Hydroxybutanoyl-CoA <=> Poly-beta-hydroxybutyrate. n (R)-3-Hydroxybutanoyl-CoA <=> Poly-beta-hydroxybutyrate + n CoA (R04254, EC 2.3.1.304). Catalysed by poly[(R)-3-hydroxyalkanoate] polymerase subunit PhaC: P40_09570, P40_11260.
* Poly-beta-hydroxybutyrate <=> (R)-3-((R)-3-Hydroxybutanoyloxy)butanoate. Poly-beta-hydroxybutyrate + H2O <=> Poly[(R)-3-hydroxybutanoate]x + (R)-3-((R)-3-Hydroxybutanoyloxy)butanoate (R05118, EC 3.1.1.75). Catalysed by poly(3-hydroxybutyrate) depolymerase: P40_15235.
* 4-Hydroxybutanoic acid <=> Succinate semialdehyde. 4-Hydroxybutanoic acid + NAD+ <=> Succinate semialdehyde + NADH + H+ (R01644, EC 1.1.1.61). Catalysed by 4-hydroxybutyrate dehydrogenase: P40_19220.
* Glutaconyl-1-CoA => Crotonoyl-CoA. Glutaconyl-1-CoA <=> Crotonoyl-CoA + CO2 (R03028, EC 1.3.8.6, 7.2.4.5). Catalysed by carboxybiotin decarboxylase: P40_07280.
* meso-2,3-Butanediol <=> (S)-Acetoin. meso-2,3-Butanediol + NAD+ <=> (S)-Acetoin + NADH + H+ (R10504, EC 1.1.1.-). Catalysed by (R,R)-butanediol dehydrogenase / meso-butanediol dehydrogenase / diacetyl reductase: P40_01460.
* meso-2,3-Butanediol <=> (R)-Acetoin. meso-2,3-Butanediol + NAD+ <=> (R)-Acetoin + NADH + H+ (R10505, EC 1.1.1.-). Catalysed by meso-butanediol dehydrogenase / (S,S)-butanediol dehydrogenase / diacetyl reductase: P40_05520; meso-butanediol dehydrogenase / (S,S)-butanediol dehydrogenase / diacetyl reductase: P40_07685.
